# Vesicle trafficking > endocytic trafficking > ESCRT-mediated sorting > ESCRT-III complex > component VPS2/CHMP2

Organism: Brassica oleracea
Source: MapMan bin assignment (PLAZA 5.0)

Genes assigned to this bin (5):
- BolC5t29006H
- BolC1t01394H
- BolC3t17839H
- BolC3t20572H
- BolC9t55583H

Identifier: 22.4.1.3.3
Parent bin: Vesicle trafficking > endocytic trafficking > ESCRT-mediated sorting > ESCRT-III complex
